C5-Branched dibasic acid metabolism - Solibacillus silvestris StLB046
KEGG pathway siv00660
Organism: Solibacillus silvestris StLB046 (Prokaryotes > Bacteria > Bacilli > Solibacillus)
The steps and any description are KEGG's general ones. This genome's genes are matched to them by orthology.
Class: Metabolism > Carbohydrate metabolism

Isoleucine biosynthesis, pyruvate => 2-oxobutanoate (module M00535, partly present):
1) Pyruvate => (R)-2-Methylmalate. Reaction R07399. No gene is listed for this step.
2) (R)-2-Methylmalate <=> 2-Methylmaleate. (R)-2-Methylmalate <=> 2-Methylmaleate + H2O (R03896, EC 4.2.1.35). Catalysed by 3-isopropylmalate/(R)-2-methylmalate dehydratase large subunit: SSIL_2048; 3-isopropylmalate/(R)-2-methylmalate dehydratase small subunit: SSIL_2049.
3) 2-Methylmaleate <=> D-erythro-3-Methylmalate. 2-Methylmaleate + H2O <=> D-erythro-3-Methylmalate (R03898, EC 4.2.1.35). Catalysed by 3-isopropylmalate/(R)-2-methylmalate dehydratase large subunit: SSIL_2048; 3-isopropylmalate/(R)-2-methylmalate dehydratase small subunit: SSIL_2049.
4) D-erythro-3-Methylmalate <=> 2-Oxobutanoate. 2-Oxobutanoate + CO2 + NADH + H+ <=> D-erythro-3-Methylmalate + NAD+ (R00994, EC 1.1.1.85). Catalysed by 3-isopropylmalate dehydrogenase: SSIL_2047.

Further reactions:
- Pyruvate => (S)-2-Acetolactate. (S)-2-Acetolactate + CO2 <=> 2 Pyruvate (R00226, EC 2.2.1.6). Catalysed by acetolactate synthase I/II/III large subunit: SSIL_2044, SSIL_2408; acetolactate synthase I/III small subunit: SSIL_2045.
- Itaconate <=> Itaconyl-CoA. ATP + Itaconate + CoA <=> ADP + Orthophosphate + Itaconyl-CoA (R02404, EC 6.2.1.5). Catalysed by succinyl-CoA synthetase alpha subunit: SSIL_3009; succinyl-CoA synthetase beta subunit: sucC (SSIL_3010).
- (3S)-Citramalyl-CoA <=> Itaconyl-CoA. (3S)-Citramalyl-CoA <=> Itaconyl-CoA + H2O (R02491, EC 4.2.1.56). Catalysed by itaconyl-CoA hydratase: SSIL_0090.
